AGORA2 Bifidobacterium thermacidophilum subsp thermacidophilum DSM 15837: Peptide metabolism
Organism: Bifidobacterium thermacidophilum subsp thermacidophilum DSM 15837
18 reactions and 2 genes.

reaction | equation | compartment | EC | gene rule | PMID
ALAASP1c: Hydrolysis of L-alanyl-L-aspartate | L-alanyl-L-aspartate + Water <=> L-alanine + L-aspartate | cytosol | 3.4.11.23 | g.239981.CDS.284 or g.239981.CDS.1128 | -
ALAGLN1c: Hydrolysis of L-alanyl-L-glutamine | L-alanyl-L-glutamine + Water <=> L-alanine + L-glutamine | cytosol | 3.4.11.23 | g.239981.CDS.284 or g.239981.CDS.1128 | -
ALAGLU1c: Hydrolysis of L-alanyl-L-glutamate | L-alanyl-L-glutamate + Water <=> L-alanine + L-glutamate | cytosol | 3.4.11.23 | g.239981.CDS.284 or g.239981.CDS.1128 | -
ALAGLY1c: Hydrolysis of L-alanylglycine | L-alanylglycine + Water <=> L-alanine + Glycine | cytosol | 3.4.11.23 | g.239981.CDS.284 or g.239981.CDS.1128 | -
ALAHIS1c: Hydrolysis of L-alanyl-L-histidine | L-alanyl-L-histidine + Water <=> L-alanine + L-histidine | cytosol | 3.4.11.23 | g.239981.CDS.284 or g.239981.CDS.1128 | -
ALALEU1c: Hydrolysis of L-alanyl-L-leucine | L-alanyl-L-leucine + Water <=> L-alanine + L-leucine | cytosol | 3.4.11.23 | g.239981.CDS.284 or g.239981.CDS.1128 | -
ALATHR1c: Hydrolysis of L-alanyl-L-threonine | L-alanyl-L-threonine + Water <=> L-alanine + L-threonine | cytosol | 3.4.11.23 | g.239981.CDS.284 or g.239981.CDS.1128 | -
METALA1c: Hydrolysis of L-methionyl-L-alanine | Water + L-methionyl-L-alanine <=> L-alanine + L-methionine | cytosol | 3.4.11.23 | g.239981.CDS.284 or g.239981.CDS.1128 | -
GLYMET1c: Hydrolysis of Glycyl-L-methionine | Glycyl-L-methionine + Water <=> Glycine + L-methionine | cytosol | 3.4.11.23 | g.239981.CDS.284 or g.239981.CDS.1128 | -
GLYASN1c: Hydrolysis of Glycyl-L-asparagine | Glycyl-L-asparagine + Water <=> L-asparagine + Glycine | cytosol | 3.4.11.23 | g.239981.CDS.284 or g.239981.CDS.1128 | -
GLYASP1c: Hydrolysis of Glycyl-L-aspartate | Glycyl-L-aspartate + Water <=> L-aspartate + Glycine | cytosol | 3.4.11.23 | g.239981.CDS.284 or g.239981.CDS.1128 | -
GLYGLN1c: Hydrolysis of Glycyl-L-glutamine | Glycyl-L-glutamine + Water <=> L-glutamine + Glycine | cytosol | 3.4.11.23 | g.239981.CDS.284 or g.239981.CDS.1128 | -
GLYGLU1c: Hydrolysis of Glycyl-L-glutamate | Glycyl-L-glutamate + Water <=> L-glutamate + Glycine | cytosol | 3.4.11.23 | g.239981.CDS.284 or g.239981.CDS.1128 | -
GLYLEUHYDROc: Hydrolysis of Glycylleucine | Glycylleucine + Water <=> Glycine + L-leucine | cytosol | 3.4.11.2 | g.239981.CDS.284 or g.239981.CDS.1128 | -
GLYPHEHYc: Hydrolysis of Glycylphenylalanine | Glycylphenylalanine + Water <=> Glycine + L-phenylalanine | cytosol | 3.4.11.2 | g.239981.CDS.284 or g.239981.CDS.1128 | -
GLYPROPRO1c: Hydrolysis of Prolylglycine | Glycylproline + Water <=> Glycine + L-proline | cytosol | 3.4.13.18 | g.239981.CDS.284 or g.239981.CDS.1128 | -
GLYTYR1c: Hydrolysis of Glycyl-L-tyrosine | Glycyl-L-tyrosine + Water <=> Glycine + L-tyrosine | cytosol | 3.4.11.23 | g.239981.CDS.284 or g.239981.CDS.1128 | -
AMPTASEGC: Gly-Cys aminopeptidase | Gly-Cys + Water => L-cysteine + Glycine | cytosol | - | g.239981.CDS.284 or g.239981.CDS.1128 | -